UMP biosynthesis via de novo pathway in Streptomyces typhae

Class: Pyrimidine metabolism. Proteins placed by automatic annotation (unreviewed entries).

Sub-pathway: (S)-dihydroorotate from bicarbonate
Step 1 of 3: carbamoyl-phosphate synthase (glutamine-hydrolyzing) (EC 6.3.5.5); glutaminase (EC 3.5.1.2). Genes: carA (GPA10_22685, A0A6L6X128)
  hydrogencarbonate + L-glutamine + 2 ATP + H2O = carbamoyl phosphate + L-glutamate + 2 ADP + phosphate + 2 H(+) [RHEA:18633]
  L-glutamine + H2O = L-glutamate + NH4(+) [RHEA:15889]
Step 1 of 3: carbamoyl-phosphate synthase (glutamine-hydrolyzing) (EC 6.3.5.5); carbamoyl-phosphate synthase (ammonia) (EC 6.3.4.16). Genes: carB (GPA10_22680, A0A6L6X126)
  hydrogencarbonate + L-glutamine + 2 ATP + H2O = carbamoyl phosphate + L-glutamate + 2 ADP + phosphate + 2 H(+) [RHEA:18633]
  hydrogencarbonate + NH4(+) + 2 ATP = carbamoyl phosphate + 2 ADP + phosphate + 2 H(+) [RHEA:18029]
Step 2 of 3: aspartate carbamoyltransferase (EC 2.1.3.2). Genes: pyrB (GPA10_22700, A0A6L6X103)
  carbamoyl phosphate + L-aspartate = N-carbamoyl-L-aspartate + phosphate + H(+) [RHEA:20013]
Step 3 of 3: dihydroorotase (EC 3.5.2.3). Genes: pyrC (GPA10_22695, A0A6L6X129)
  (S)-dihydroorotate + H2O = N-carbamoyl-L-aspartate + H(+) [RHEA:24296]

Sub-pathway: orotate from (S)-dihydroorotate (quinone route)
Step 1 of 1: dihydroorotate dehydrogenase (quinone) (EC 1.3.5.2). Genes: pyrD (GPA10_22675, A0A6L6X142)
  (S)-dihydroorotate + a quinone = orotate + a quinol [RHEA:30187]

Sub-pathway: UMP from orotate
Step 1 of 2: orotate phosphoribosyltransferase (EC 2.4.2.10). Genes: pyrE (GPA10_17670, A0A6L6WYF3)
  orotidine 5'-phosphate + diphosphate = orotate + 5-phospho-alpha-D-ribose 1-diphosphate [RHEA:10380]
Step 2 of 2: orotidine-5'-phosphate decarboxylase (EC 4.1.1.23). Genes: pyrF (GPA10_22670, A0A6L6X1E4)
  orotidine 5'-phosphate + H(+) = UMP + CO2 [RHEA:11596]
